Catabolism of benzyl esters into benzoates (areCBA operon) (SMP0535160)

Organism: Aeromonas media WS
Category: Metabolite Pathway / Metabolic
Propagated by homology from SMP0290485

Proteins
Methionyl-tRNA synthetase

Genes in the diagram
areC

Compounds and other labels in the diagram
Acetic acid; Benzaldehyde; Benzyl acetate; Benzyl alcohol; Elongation; Hydrogen Ion; NAD; NADH; Promoter; Water; Zinc (II) ion

Summary
The areCBA operon in Acinetobacter sp. strain ADP1 is activated in response to the presence of aromatic compounds, particularly benzyl acetate, which diffuses into the bacterial cell when its extracellular concentration reaches a threshold level. Upon entry into the cell, benzyl acetate serves as an inducer that triggers the transcriptional activation of the operon through the action of the regulatory protein AreR. AreR, a member of the NtrC/XylR family, binds to specific regulatory sequences located upstream of the promoter region of the areCBA operon, enhancing the RNA polymerase recruitment and initiation of transcription. The operon comprises three genes: areA, areB, and areC. The AreA protein, an esterase, catalyzes the hydrolysis of benzyl acetate, converting it into benzyl alcohol and acetic acid, thereby initiating the degradation process. Subsequently, the alcohol is converted into benzaldehyde by the action of AreB, an alcohol dehydrogenase, which facilitates the oxidation of benzyl alcohol to its corresponding aldehyde. Finally, AreC, a dehydrogenase, further processes benzaldehyde into salicylate, which integrates into the β-ketoadipate pathway for subsequent degradation, allowing the bacteria to utilize these aromatic compounds as carbon sources. This structured sequence of reactions, coupled with AreR's regulatory function, ensures efficient catabolism of benzyl alkanoates, allowing Acinetobacter sp. strain ADP1 to thrive in environments rich in these compounds. The coordinate induction of the areCBA operon through AreR exemplifies a finely tuned mechanism that responds dynamically to environmental cues, ultimately facilitating the bacterium's adaptability and metabolic versatility.